Organism: Oreochromis aureus. Proteins placed by automatic annotation (unreviewed entries).

Member: phosphatidate phosphatase (EC 3.1.3.4); diacylglycerol diphosphate phosphatase (EC 3.6.1.75); 2-lysophosphatidate phosphatase (EC 3.1.3.106). Genes: PLPP1 (A0A668TNA6)
  a 1,2-diacyl-sn-glycero-3-phosphate + H2O = a 1,2-diacyl-sn-glycerol + phosphate [RHEA:27429]
  N-(octanoyl)-sphing-4-enine-1-phosphate + H2O = N-octanoylsphing-4-enine + phosphate [RHEA:62040]
  sphing-4-enine 1-phosphate + H2O = sphing-4-enine + phosphate [RHEA:27518]
  1,2-dihexadecanoyl-sn-glycero-3-phosphate + H2O = 1,2-dihexadecanoyl-sn-glycerol + phosphate [RHEA:43236]
  (9Z)-octadecenoyl-sn-glycero-3-phosphate + H2O = (9Z-octadecenoyl)-glycerol + phosphate [RHEA:50884]
  N-(9Z-octadecenoyl)-ethanolamine phosphate + H2O = N-(9Z-octadecenoyl) ethanolamine + phosphate [RHEA:62160]
  1,2-di-(9Z-octadecenoyl)-sn-glycero-3-phosphate + H2O = 1,2-di-(9Z-octadecenoyl)-sn-glycerol + phosphate [RHEA:43244]
  an N-acylsphing-4-enine 1-phosphate + H2O = an N-acylsphing-4-enine + phosphate [RHEA:33743]
  a monoacyl-sn-glycero-3-phosphate + H2O = a monoacylglycerol + phosphate [RHEA:46736]
  a 1,2-diacyl-sn-glycerol 3-diphosphate + H2O = a 1,2-diacyl-sn-glycero-3-phosphate + phosphate + H(+) [RHEA:27449]
  1-(9Z-octadecenoyl)-sn-glycero-3-phosphate + H2O = 1-(9Z-octadecenoyl)-sn-glycerol + phosphate [RHEA:39835]
  1-hexadecanoyl-2-(9Z-octadecenoyl)-sn-glycero-3-phosphate + H2O = 1-hexadecanoyl-2-(9Z-octadecenoyl)-sn-glycerol + phosphate [RHEA:41255]
  a 1-acyl-sn-glycero-3-phosphate + H2O = a 1-acyl-sn-glycerol + phosphate [RHEA:33155]
Member: phosphatidate phosphatase (EC 3.1.3.4); diacylglycerol diphosphate phosphatase (EC 3.6.1.75); 2-lysophosphatidate phosphatase (EC 3.1.3.106). Genes: PLPP1 (A0A668VQT0)
  a 1,2-diacyl-sn-glycero-3-phosphate + H2O = a 1,2-diacyl-sn-glycerol + phosphate [RHEA:27429]
  N-(octanoyl)-sphing-4-enine-1-phosphate + H2O = N-octanoylsphing-4-enine + phosphate [RHEA:62040]
  1,2-di-(9Z-octadecenoyl)-sn-glycero-3-phosphate + H2O = 1,2-di-(9Z-octadecenoyl)-sn-glycerol + phosphate [RHEA:43244]
  N-(9Z-octadecenoyl)-ethanolamine phosphate + H2O = N-(9Z-octadecenoyl) ethanolamine + phosphate [RHEA:62160]
  an N-acylsphing-4-enine 1-phosphate + H2O = an N-acylsphing-4-enine + phosphate [RHEA:33743]
  (9Z)-octadecenoyl-sn-glycero-3-phosphate + H2O = (9Z-octadecenoyl)-glycerol + phosphate [RHEA:50884]
  sphing-4-enine 1-phosphate + H2O = sphing-4-enine + phosphate [RHEA:27518]
  1,2-dihexadecanoyl-sn-glycero-3-phosphate + H2O = 1,2-dihexadecanoyl-sn-glycerol + phosphate [RHEA:43236]
  a monoacyl-sn-glycero-3-phosphate + H2O = a monoacylglycerol + phosphate [RHEA:46736]
  1-(9Z-octadecenoyl)-sn-glycero-3-phosphate + H2O = 1-(9Z-octadecenoyl)-sn-glycerol + phosphate [RHEA:39835]
  a 1,2-diacyl-sn-glycerol 3-diphosphate + H2O = a 1,2-diacyl-sn-glycero-3-phosphate + phosphate + H(+) [RHEA:27449]
  1-hexadecanoyl-2-(9Z-octadecenoyl)-sn-glycero-3-phosphate + H2O = 1-hexadecanoyl-2-(9Z-octadecenoyl)-sn-glycerol + phosphate [RHEA:41255]
  a 1-acyl-sn-glycero-3-phosphate + H2O = a 1-acyl-sn-glycerol + phosphate [RHEA:33155]
Member: phosphatidate phosphatase (EC 3.1.3.4); diacylglycerol diphosphate phosphatase (EC 3.6.1.75); 2-lysophosphatidate phosphatase (EC 3.1.3.106). Genes: PLPP1 (A0A668VRB9)
  a 1,2-diacyl-sn-glycero-3-phosphate + H2O = a 1,2-diacyl-sn-glycerol + phosphate [RHEA:27429]
  N-(octanoyl)-sphing-4-enine-1-phosphate + H2O = N-octanoylsphing-4-enine + phosphate [RHEA:62040]
  N-(9Z-octadecenoyl)-ethanolamine phosphate + H2O = N-(9Z-octadecenoyl) ethanolamine + phosphate [RHEA:62160]
  (9Z)-octadecenoyl-sn-glycero-3-phosphate + H2O = (9Z-octadecenoyl)-glycerol + phosphate [RHEA:50884]
  1,2-di-(9Z-octadecenoyl)-sn-glycero-3-phosphate + H2O = 1,2-di-(9Z-octadecenoyl)-sn-glycerol + phosphate [RHEA:43244]
  a monoacyl-sn-glycero-3-phosphate + H2O = a monoacylglycerol + phosphate [RHEA:46736]
  1,2-dihexadecanoyl-sn-glycero-3-phosphate + H2O = 1,2-dihexadecanoyl-sn-glycerol + phosphate [RHEA:43236]
  an N-acylsphing-4-enine 1-phosphate + H2O = an N-acylsphing-4-enine + phosphate [RHEA:33743]
  sphing-4-enine 1-phosphate + H2O = sphing-4-enine + phosphate [RHEA:27518]
  a 1,2-diacyl-sn-glycerol 3-diphosphate + H2O = a 1,2-diacyl-sn-glycero-3-phosphate + phosphate + H(+) [RHEA:27449]
  1-(9Z-octadecenoyl)-sn-glycero-3-phosphate + H2O = 1-(9Z-octadecenoyl)-sn-glycerol + phosphate [RHEA:39835]
  1-hexadecanoyl-2-(9Z-octadecenoyl)-sn-glycero-3-phosphate + H2O = 1-hexadecanoyl-2-(9Z-octadecenoyl)-sn-glycerol + phosphate [RHEA:41255]
  a 1-acyl-sn-glycero-3-phosphate + H2O = a 1-acyl-sn-glycerol + phosphate [RHEA:33155]
Other members. Genes: LPCAT1 (A0A668SFE6), PLPP4 (A0A668SFM0), LPCAT2 (A0A668VRF1)

Pathway: phospholipid metabolism (lipid metabolism) in Oreochromis aureus.
